Cytokinins-O-glucoside biosynthesis

Organism: Prunus persica
Source: Plant Reactome R-PPE-1119473; GO: cytokinin biosynthetic process (GO:0009691)

Inferred computationally, by protein orthology, from the curated rice pathway; names of forms and residue numbers follow that pathway's proteins.

Parent pathway: Hormone signaling, transport, and metabolism

Steps (the source gives no order):

Reaction 1: trans-zeatin+UDP-D-glucose->trans-zeatin-O-glucoside+UDP
Inputs: trans-zeatin + UDP-Glc
Outputs: trans-zeatin-O-glucoside + UDP
Location: cytosol
Catalyst: Trans-zeatin O-beta-D-glucosyltransferase, trans-zeatin O-beta-D-glucosyltransferase activity (EC 2.4.1.203)
Where:
  UDP-Glc = UDP-alpha-D-glucose(2-)
  Trans-zeatin O-beta-D-glucosyltransferase = any of Homologues of UDP-glucoronosyl and UDP-glucosyl transferase domain containing protein (LOC_OS07G13770.1), Homologues of cytokinin-N-glucosyltransferase 1 (LOC_OS07G13810.1), Homologues of cytokinin-O-glucosyltransferase 2 (LOC_OS04G25800.1), LOC18775918, LOC18770133
  Homologues of UDP-glucoronosyl and UDP-glucosyl transferase domain containing protein (LOC_OS07G13770.1) = any of LOC18774513, LOC18772183, LOC18773385, LOC18773450, LOC18780179, LOC18785098, LOC18775364, LOC18786183, LOC18774856, PRUPE_6G008700
  Homologues of cytokinin-N-glucosyltransferase 1 (LOC_OS07G13810.1) = any of PRUPE_4G159400, LOC18774513, LOC18772183, LOC18773385, LOC18773450, PRUPE_6G008700, LOC18780179, LOC18785098, LOC18775364, LOC18774856, LOC18786183
  Homologues of cytokinin-O-glucosyltransferase 2 (LOC_OS04G25800.1) = any of PRUPE_1G417000, LOC18773202, LOC18789451

Reaction 2: dihydrozeatin+UDP-D-glucose->dihydrozeatin-O-glucoside+UDP
Inputs: dihydrozeatin + UDP-Glc
Outputs: dihydrozeatin-O-glucoside + UDP
Location: cytosol
Catalyst: Trans-zeatin O-beta-D-glucosyltransferase, glycosyltransferase activity (EC 2.4)

Reaction 3: cis-zeatin+UDP-D-glucose->cis-zeatin-O-glucoside+UDP
Inputs: cis-zeatin + UDP-Glc
Outputs: cis-zeatin-O-glucoside + UDP
Location: cytosol
Catalyst: Trans-zeatin O-beta-D-glucosyltransferase, cis-zeatin O-beta-D-glucosyltransferase activity (EC 2.4.1.215)

Reaction 4: dihydrozeatin-9-N-glucoside+UDP-D-glucose->dihydrozeatin-9-N-glucoside-O-glucoside+UDP
Inputs: dihydrozeatin-9-N-glucoside + UDP-Glc
Outputs: dihydrozeatin-9-N-glucoside-O-glucoside + UDP
Location: cytosol
Catalyst: Trans-zeatin O-beta-D-glucosyltransferase, glycosyltransferase activity (EC 2.4)
Where:
  dihydrozeatin-9-N-glucoside = 9-(alpha-D-glucosyl)dihydrozeatin

Genes (16): LOC18770133, LOC18772183, LOC18773202, LOC18773385, LOC18773450, LOC18774513, LOC18774856, LOC18775364, LOC18775918, LOC18780179, LOC18785098, LOC18786183, LOC18789451, PRUPE_1G417000, PRUPE_4G159400, PRUPE_6G008700